Mismatch repair - Amycolatopsis mongoliensis
KEGG pathway amog03430
Organism: Amycolatopsis mongoliensis (Prokaryotes > Bacteria > Actinomycetota > Amycolatopsis)
Projected from a reference pathway through KEGG orthologs, so not all of it need apply to this organism.
Class: Genetic Information Processing > Replication and repair

## Genes
QRX60_05100: ATP-dependent DNA helicase UvrD2 [K03657; EC 5.6.2.4]
QRX60_05640: ATP-dependent DNA helicase [K03657; EC 5.6.2.4]
pcrA (QRX60_07370): DNA helicase PcrA [K03657; EC 5.6.2.4]
xseA (QRX60_19160): exodeoxyribonuclease VII large subunit [K03601; EC 3.1.11.6]
QRX60_19150: exodeoxyribonuclease VII small subunit [K03602; EC 3.1.11.6]
QRX60_11895: single-stranded DNA-binding protein [K03111]
QRX60_17535: single-stranded DNA-binding protein [K03111]
QRX60_47825: single-stranded DNA-binding protein [K03111]
dnaE (QRX60_00030): DNA polymerase III subunit alpha [K02337; EC 2.7.7.7]
dnaN (QRX60_11525): DNA polymerase III subunit beta [K02338; EC 2.7.7.7]
dnaN (QRX60_14305): DNA polymerase III subunit beta [K02338; EC 2.7.7.7]
QRX60_13970: DNA polymerase III subunit gamma and tau [K02343; EC 2.7.7.7]
holA (QRX60_50115): DNA polymerase III subunit delta [K02340; EC 2.7.7.7]
QRX60_14550: DNA polymerase III subunit delta' [K02341; EC 2.7.7.7]
QRX60_10575: 3'-5' exonuclease [K02342; EC 2.7.7.7]
QRX60_24780: DEDD exonuclease domain-containing protein [K02342; EC 2.7.7.7]
ligA (QRX60_02325): NAD-dependent DNA ligase LigA [K01972; EC 6.5.1.2]
ligA (QRX60_33790): NAD-dependent DNA ligase LigA [K01972; EC 6.5.1.2]
